Lipoprotein biosynthesis (diacylglyceryl transfer) in Streptomyces luteoverticillatus

Class: Protein modification. Proteins placed by automatic annotation (unreviewed entries).

Member: phosphatidylglycerol--prolipoprotein diacylglyceryl transferase (EC 2.5.1.145). Genes: lgt (EKH77_07830, A0A3S9PFK9)
  L-cysteinyl-[prolipoprotein] + a 1,2-diacyl-sn-glycero-3-phospho-(1'-sn-glycerol) = an S-1,2-diacyl-sn-glyceryl-L-cysteinyl-[prolipoprotein] + sn-glycerol 1-phosphate + H(+) [RHEA:56712]
